Path2Models BMID000000142512: Caffeine metabolism
Organism: Cucumis sativus
6 reactions and 2 genes.
The model assigns no subsystems; reactions are grouped by the KEGG pathway of their KEGG reaction, so a group may be only a fragment of its pathway. Arrows are two-way because the pipeline did not curate directions.

reaction | equation | compartment | EC | gene rule | PMID
1-methylxanthine:oxygen oxidoreductase | hydrogen peroxide + 1-methyluric acid <-> 1-methyl-7H-xanthine + H2O + dioxygen | intracellular | 1.17.3.2 | LOC101211977 | -
R07981 | 2 H2O + 1,3,7-trimethyluric acid + dioxygen <-> CO(2) + hydrogen peroxide + 3,6,8-Trimethylallantoin | intracellular | 1.7.3.3 | LOC101206975 | -
3,7-dimethylxanthine:oxygen oxidoreductase | H2O + dioxygen + theobromine <-> hydrogen peroxide + 3,7-dimethyluric acid | intracellular | 1.17.3.2 | LOC101211977 | -
7-methylxanthine:oxygen oxidoreductase | H2O + dioxygen + 7-methylxanthine <-> hydrogen peroxide + 7-methylurate | intracellular | 1.17.3.2 | LOC101211977 | -
1,7-dimethylxanthine:oxygen oxidoreductase | H2O + dioxygen + 1,7-dimethylxanthine <-> hydrogen peroxide + 1,7-dimethyluric acid | intracellular | 1.17.3.2 | LOC101211977 | -
R07945 | 1,7-dimethylxanthine <-> 1,7-dimethyluric acid | intracellular | 1.14.14.1 | LOC101211977 | -